Lipoate biosynthesis in Thermoplasma volcanium GSS1

Genome GCF_000011185.1 (Thermoplasmatota); 1 of 3 orthologous groups present.

- LplA, Lipoate-protein ligase A (COG0095; EC 6.3.1.20): TVG_RS05325 (WP_010917249.1, 262 aa)
Not found in this genome: LipA (COG0320), LipB (COG0321)
